Organism: Methanohalophilus portucalensis FDF-1. Proteins placed by automatic annotation (unreviewed entries).

Sub-pathway: S-adenosyl-L-methionine from L-methionine
Step 1 of 1: methionine adenosyltransferase (EC 2.5.1.6). Genes: mat (SAMN06264941_1194, A0A1L9C322)
  L-methionine + ATP + H2O = S-adenosyl-L-methionine + phosphate + diphosphate [RHEA:21080]

Not placed at a step:
Member: S-methyl-5'-thioadenosine deaminase (EC 3.5.4.31); S-adenosylhomocysteine deaminase (EC 3.5.4.28); adenosine deaminase (EC 3.5.4.4); 5'-deoxyadenosine deaminase (EC 3.5.4.41). Genes: dadD (SAMN06264941_0530, A0A1L9C683)
  S-methyl-5'-thioadenosine + H2O + H(+) = S-methyl-5'-thioinosine + NH4(+) [RHEA:25025]
  S-adenosyl-L-homocysteine + H2O + H(+) = S-inosyl-L-homocysteine + NH4(+) [RHEA:20716]
  adenosine + H2O + H(+) = inosine + NH4(+) [RHEA:24408]
  5'-deoxyadenosine + H2O + H(+) = 5'-deoxyinosine + NH4(+) [RHEA:42892]
Member: S-inosyl-L-homocysteine hydrolase (EC 3.13.1.9). Genes: SAMN06264941_0528 (A0A1L9C6C2), SAMN06264941_0524 (A0A1L9C6J6)
  S-inosyl-L-homocysteine + H2O = L-homocysteine + inosine [RHEA:59828]
Other members. Genes: SAMN06264941_0529 (A0A1L9C6C3)

Pathway: S-adenosyl-L-methionine biosynthesis (amino-acid biosynthesis) in Methanohalophilus portucalensis FDF-1.
